1977869.3 (emmamglass/ProbioticsAndWomensHealth): Reactions with no subsystem
Organism: Vagococcus vulneris
101 reactions and 110 genes.
Gene identifiers with a prefix, such as wsu:WS0344, appear to be sequence matches in KEGG and can belong to other species.

reaction | equation | compartment | EC | gene rule | PMID
rxn26310_c: Pled | 2 GTP <-> cdiGMP + 2 PPi + 2 H+ | cytosol | 2.7.7.65 | wsu:WS0344 or mev:Metev_1159 or kst:KSMBR1_1896 or mev:Metev_1574 or pdc:CDIF630_00650 or gba:J421_2715 or orm:HTY61_05640 or aar:Acear_0873 or caby:Cabys_1654 or tjr:TherJR_1765 or pmob:HG718_05420 or psin:CAK95_22000 | -
rxn06522_c: Monocarboxylic acid amide amidohydrolase | Monocarboxylic acid amide + H2O <-> Carboxylic acid + NH3 | cytosol | 3.5.1.4 | lagg:B0E33_10030 or vcp:H9L18_07105 or lzy:LZ3411_2107 | -
rxn02875_c: N-Acetylmuramoyl-Ala amidohydrolase | N-Acetylmuramoyl-Ala + H2O <-> N-Acetyl-D-muramoate + L-Alanine | cytosol | 3.5.1.28 | ssah:HSISS4_00855 or ehr:EHR_09885 or vpi:BW732_05050 or dpm:FNV33_04275 or stc:str2006 or roc:HF520_02550 or stn:STND_1949 or cdj:BFC22_03470 or ssa:SSA_0860 | -
protein_rxn: Protein biosynthesis | 0.5 L-Alanine + 0.25 L-Arginine + 0.5 L-Asparagine + 0.5 L-Aspartate + 0.05 L-Cysteine + 0.25 L-Glutamine + 0.5 L-Glutamate + 0.5 Glycine + 0.05 L-Histidine + 0.5 L-Isoleucine + 0.5 L-Leucine + 0.5 L-Lysine + 0.25 L-Methionine + 0.5 L-Phenylalanine + 0.25 L-Proline + 0.5 L-Serine + 0.5 L-Threonine + 0.05 L-Tryptophan + 0.25 L-Tyrosine + 0.5 L-Valine + H2O + 20 ATP -> Protein biosynthesis + 20 ADP + 20 Phosphate | cytosol | - | - | -
biomass_GmPos: Biomass Reaction | 0.4 Protein biosynthesis + 0.15 RNA transcription + 0.05 DNA replication + 0.05 Lipid + 0.2 Cell Wall polymer + 0.2 Cofactor Pool + 20 H2O + 20 ATP -> Biomass + 20 ADP + 20 Phosphate | cytosol | - | - | -
rxn33241_c: O3-Acetyl-L-serine acetate-lyase (adding hydrogen sulfide) | H2S2O3 + trdrd + O-Acetyl-L-serine <-> Sulfite + L-Cysteine + trdox + Acetate + H+ | cytosol | 2.5.1.47, 2.5.1.49 | vpi:BW732_02025 or mgy:MGMSRv2__0393 or too:C7K38_01910 or tpi:TREPR_0229 | -
rxn31408_c: Hydrogen Sulfide Nadp Oxidoreductase | NADP + 3 H2O + H2S <-> NADPH + 5 H+ + Sulfite | cytosol | - | kko:Kkor_0726 or rpc:RPC_0660 or vfm:VFMJ11_0297 | -
rxn33497_c: Fructokinase | ATP + D-Fructose <-> ADP + H+ + D-fructose-6-phosphate | cytosol | 2.7.1.1, 2.7.1.4 | vpi:BW732_09665 or eav:EH197_09445 or efc:EFAU004_01835 | -
rxn03094_c: Glycodeoxycholate amidohydrolase | Glycodeoxycholate + H2O <-> Deoxycholate + Glycine | cytosol | 3.5.1.24 | cbf:CLI_2250 or dwd:DSCW_29670 | -
rxn03095_c: Taurodeoxycholate amidohydrolase | Taurodeoxycholate + H2O <-> Taurine + Deoxycholate | cytosol | 3.5.1.24 | cbf:CLI_2250 or dwd:DSCW_29670 | -
rxn38078_c: Dihydrolipoamide Dehydrogenase | NAD + Dihydrolipoamide <-> NADH + H+ + Lipoamide | cytosol | 1.8.1.4 | vpi:BW732_03270 or vpi:BW732_01650 or cml:BN424_1370 | -
rxn38276_c: PYRUVATEDECARB-RXN | Lipoamide + Pyruvate + H+ -> S-Acetyldihydrolipoamide + CO2 | cytosol | 1.2.4.1 | vpi:BW732_01660 or bbau:AEM51_02915 or ppd:Ppro_1027 or vpi:BW732_02745 or vpi:BW732_02750 or vpi:BW732_01665 | -
rxn30541_c: 3-Methyl-2-Oxobutanoate:Lipoamide Oxidoreductase(Decarboxylating And Acceptor-2-Methylpropanoylating) | 3-Methyl-2-oxobutanoate + H+ + Lipoamide -> S-(2-Methylpropionyl)-dihydrolipoamide + CO2 | cytosol | 1.2.4.4 | vbs:EGM51_15505 | -
rxn31250_c: 2-oxoisovalerate dehydrogenase, putative / 3-methyl-2-oxobutanoate dehydrogenase, putative / branched-chain alpha-keto acid dehydrogenase E1 alpha subunit, putative | 2-Oxo-3-methylvalerate + H+ + Lipoamide <-> S-(2-Methylbutanoyl)-dihydrolipoamide + CO2 | cytosol | 1.2.4.4 | vbs:EGM51_15505 | -
rxn32605_c: dTDPglucose 4-epimerase | dTDPglucose <-> dTDP-galactose | cytosol | 5.1.3.2 | vpi:BW732_01915 or vpi:BW732_02195 or vpi:BW732_08245 | -
rxn16221_c: CTP:tRNA cytidylyltransferase | tRNA with a 3' cytidine + CTP <-> tRNA with a 3' CC + PPi + H+ | cytosol | 2.7.7.72 | jda:BW727_100661 or mic:Mic7113_1882 or cni:Calni_0967 or vpi:BW732_11195 | -
rxn16223_c: ATP:tRNA adenylyltransferase | tRNA with a 3' CC + ATP <-> tRNA with a 3' CCA end + PPi + H+ | cytosol | 2.7.7.72 | jda:BW727_100661 or mic:Mic7113_1882 or cni:Calni_0967 or vpi:BW732_11195 | -
rxn32956_c: 2-Propyn-1-al:NAD+ oxidoreductase | 2-Propyn-1-al + H2O + NAD <-> Propynoate + NADH + 2 H+ | cytosol | 1.2.1.3 | vpi:BW732_09025 or vpi:BW732_11065 | -
rxn33557_c: 3alpha,7alpha-Dihydroxy-5beta-cholestan-26-al:NAD+ oxidoreductase | 3alpha,7alpha-Dihydroxy-5beta-cholestan-26-al + H2O + NAD <-> 3alpha,7alpha-Dihydroxy-5beta-cholestanate + NADH + 2 H+ | cytosol | 1.2.1.3 | vpi:BW732_09025 or vpi:BW732_11065 | -
rxn06485_c: tRNA-guanine:queuine tRNA-ribosyltransferase | Base Q + tRNA guanine <-> tRNA queuine + Guanine | cytosol | 2.4.2.29 | vpi:BW732_07175 or psf:PSE_3210 | -
rxn11663_c: 4-(phosphonooxy)threonine:NAD oxidoreductase | NAD + 4-(Phosphonooxy)-threonine -> NADH + CO2 + 3-Amino-2-oxopropyl phosphate | cytosol | 1.1.1.262 | rhj:HZY79_12550 | -
rxn15078_c: 6-Phospho-Beta-D-Glucosyl-(1->4)-D-Glucose 6-Phosphoglucohydrolase | cellobiose 6-phoshate + H2O <-> beta-D-Glucose + beta-D-Glucose 6-phosphate | cytosol | 3.2.1.86 | ere:EUBREC_3687 or vpi:BW732_03445 or vte:BHY08_01050 | -
rxn34191_c: Acylphosphatase | H2O + 1,3-Bisphospho-D-glycerate -> Phosphate + H+ + 3-Phosphoglycerate | cytosol | 3.6.1.7 | vpi:BW732_11265 | -
rxn01684_c: Purine-Nucleoside:Phosphate Ribosyltransferase | Purine + Ribose 1-phosphate -> Nebularine + Phosphate | cytosol | 2.4.2.1 | vpi:BW732_06600 or vpi:BW732_06605 | -
rxn31476_c: R05617_c | 14 Farnesylfarnesylgeraniol + 37 1-4-Dihydroxy-2-naphthoate <-> 47 2dmmq7 + 27 CO2 + 14 PPi + 135 H+ | cytosol | - | vpi:BW732_04300 or vpi:BW732_06555 | -
rxn35355_c: Glucose 6-Phosphate Dehydrogenase (G6P-A) | NADP + 6-O-phosphonato-alpha-D-glucopyranose <-> NADPH + H+ + 6-phospho-D-glucono-1-5-lactone | cytosol | 1.1.1.49 | vpi:BW732_09450 | -
rxn15882_c: ATP:N-acetyl-D-glucosamine 1-phosphotransferase | ATP + N-Acetyl-beta-D-glucosamine <-> 2-acetamido-2-deoxy-1-O-phosphonato-alpha-D-glucopyranose + ADP + H+ | cytosol | 2.7.1.162 | lagg:B0E33_08875 or mro:MROS_1678 | -
rxn03372_c: ATP:adenylylsulfate 3'-phosphotransferase | Adenylylselenate + ATP <-> 3'-Phosphoadenylylselenate + ADP + H+ | cytosol | 2.7.1.25 | bvl:BF3285c1_0489 or bsym:CIT39_26695 or rpc:RPC_4017 or nmv:NITMOv2_0338 or pmob:HG718_01310 or fer:FNB15_04195 | -
rxn31394_c: Udp Glucose Nad 6 Oxidoreductase | H2O + NAD + UDP-glucose -> UDPglucuronate + NADH + 4 H+ | cytosol | - | lrm:LRC_01090 or vte:BHY08_07780 | -
rxn34775_c: Melibiose Galactohydrolase (Glc-A) | H2O + Melibiose <-> Galactose + ALPHA-D-GLUCOSE | cytosol | - | ega:AL523_16255 | -
rxn14132_c: [enzyme]-S-sulfanylcysteine:tRNA-uridine sulfurtransferase(ATP-hydrolysing) | tRNA uridine + C15812 + ATP <-> tRNA containing s2U + C15811 + PPi + AMP | cytosol | 2.8.1.4 | vpi:BW732_11045 | -
rxn15544_c: R05659 | 2-Inosose -> D-2,3-Diketo 4-deoxy-epi-inositol + H2O | cytosol | - | vpi:BW732_08515 | -
rxn31397_c: Methanol Hydrogen Peroxide Oxidoreductase | Methanol + H2O2 -> Formaldehyde + 2 H2O | cytosol | 1.11.1.21, 1.11.1.6, 1.11.1.7 | rsa:RSal33209_0845 | -
rxn32425_c: Cyanoglycoside glucohydrolase | Cyanoglycoside + H2O <-> Cyanohydrin + D-Glucose | cytosol | 3.2.1.21 | mfol:DXT68_14260 | -
rxn06429_c: NADH:(quinone-acceptor) oxidoreductase | Vitamin K + NADH + H+ <-> Reduced Vitamin K + NAD | cytosol | 1.6.5.2 | eav:EH197_11785 or bcz:BCE33L3128 or pxl:BS614_17160 | -
rxn15833_c: 2-dehydro-L-idonate:NADP+ 5-oxidoreductase | 2-Dehydro-D-galactonate + NADP <-> 2,5-diketo-D-gluconate + NADPH + H+ | cytosol | 1.1.1.274 | achb:DVB37_09225 or amyc:CU254_13315 | -
rxn08521_c: Reduced-Riboflavin:Nad+ Oxidoreductase | NADH + 2 H+ + Riboflavin <-> Reduced riboflavin + NAD | cytosol | 1.5.1.30, 1.5.1.41 | lje:BUE77_07795 | -
rxn08458_c: Fadh2:Nad+ Oxidoreductase | NADH + FAD + H+ <-> FADH2 + NAD | cytosol | 1.5.1.37 | lje:BUE77_07795 | -
rxn03380_c: L-Serine hydro-lyase (adding homocysteine) | L-Serine + Selenohomocysteine <-> H2O + Selenocystathionine | cytosol | 4.2.1.22 | ial:IALB_2142 | -
rxn32810_c: 3'(2'),5'-BISPHOSPHATE-NUCLEOTIDASE-RXN | H2O + Adenosine 3-5-bisphosphate -> Phosphate + AMP | cytosol | 3.1.3.7 | pri:PRIO_2916 or kst:KSMBR1_2007 or vpi:BW732_04145 or dal:Dalk_2742 | -
rxn34626_c: (S)-2-Acetolactate pyruvate-lyase (carboxylating) | Pyruvate + 2-Hydroxyethyl-ThPP <-> TPP + (2S)-2-hydroxy-2-methyl-3-oxobutanoate | cytosol | 2.2.1.6 | efm:M7W_1128 | -
rxn31792_c: (S)-2-Aceto-2-hydroxybutanoate pyruvate-lyase (carboxylating) | 2-Oxobutyrate + 2-Hydroxyethyl-ThPP <-> 2-Aceto-2-hydroxybutanoate + TPP | cytosol | 2.2.1.6 | efm:M7W_1128 | -
rxn33391_c: 2-Acetolactate pyruvate-lyase (carboxylating) | Pyruvate + 2-Hydroxyethyl-ThPP <-> TPP + ALCTT | cytosol | 2.2.1.6 | efm:M7W_1128 | -
rxn33937_c: Lumped Isoleucine Synthesis | NADPH + H+ + 2-Aceto-2-hydroxybutanoate <-> H2O + NADP + 3MOP | cytosol | 1.1.1.86, 4.2.1.9 | - | -
rxn06869_c: Udp-Glucose:1,2-Diacyl-3-O-(Alpha-D-Glucopyranosyl)-Sn-Glycerol (1->2) Glucosyltransferase | 1,2-Diacyl-3-O-(alpha-D-glucopyranosyl)-sn-glycerol + UDP-glucose <-> Glcalpha1->2Glcalpha1->3acyl2Gro + UDP | cytosol | 2.4.1.208 | str:Sterm_3633 | -
rxn34789_c: glutathione-disulfide reductase | NADH + H+ + Oxidized glutathione <-> NAD + 2 GSH | cytosol | 1.8.1.7 | vpi:BW732_05245 | -
rxn00671_c: 2-Methyl-3-oxopropanoate:NAD+ oxidoreductase (CoA-propanoylating) | 3-Oxo-2-methylpropanoate + NAD + CoA <-> NADH + CO2 + Propionyl-CoA | cytosol | 1.2.1.27 | vpi:BW732_08500 or vte:BHY08_01310 | -
rxn16581_c: GDP-mannose:D-Glc-beta-(1->4)-Glc-alpha-1-diphospho-ditrans,octacis-undecaprenol 3-alpha-mannosyltransferase | D-Glc-beta-(1->4)-Glc-alpha-1-diphospho-ditrans,octacis-undecaprenol + GDP-mannose <-> D-Man-alpha-(1->3)-D-Glc-beta-(1->4)-D-Glc-alpha-1-diphospho-ditrans,octacis-undecaprenol + GDP | cytosol | 2.4.1.252 | hmc:HYPMC_1765 | -
rxn04051_c: precorrin-6Y C5,15-methyltransferase (decarboxylating) | Cobalt-precorrin 6B + 2 S-Adenosyl-L-methionine <-> Cobalt-precorrin 8 + CO2 + 2 S-Adenosyl-homocysteine + H+ | cytosol | 2.1.1.132 | mae:Maeo_0981 | -
rxn11684_c: Farnesyl-Diphosphate:Farnesyl-Diphosphate Farnesyltransferase (4,4'-Diapophytoene Forming) | 2 Farnesyldiphosphate -> Dehydrosqualene + 2 PPi + 2 H+ | cytosol | 2.5.1.96 | edu:LIU_01925 | -
rxn16485_c: UDP-glucose:ditrans,octacis-undecaprenyl-phosphate glucose phosphotransferase | (2Z,6Z,10Z,14Z,18Z,22Z,26Z,30Z,34E,38E)-3,7,11,15,19,23,27,31,35,39,43-undecamethyltetratetraconta-2,6,10,14,18,22,26,30,34,38,42-undecaen-1-yl phosphate + UDP-glucose <-> alpha-D-Glucopyranosyl-diphospho-ditrans,octacis-undecaprenol + UMP | cytosol | 2.7.8.31 | pbor:BSF38_00473 | -
rxn28381_c: Histidinol dehydrogenase | H2O + 2 NAD + L-Histidinol <-> 2 NADH + 3 H+ + L-Histidine | cytosol | 1.1.1.23 | bcv:Bcav_2396 | -
rxn03264_c: Atp:L-Selenomethione S-Adenosyltransferase | Selenomethionine + H2O + ATP <-> Se-Adenosylselenomethionine + Phosphate + PPi + H+ | cytosol | 2.5.1.6 | vpi:BW732_06725 | -
rxn02030_c: Acetaldehyde oxime hydro-lyase | Aldoxime <-> R-CN + H2O | cytosol | 4.99.1.5 | noh:G5V57_16060 | -
teichoicacid_rxn: Teichoic acid biosynthesis | N-Acetyl-beta-D-mannosaminyl-1,4-N-acetyl-D- glucosaminyldiphosphoundecaprenol + CDPglycerol -> Teichoic acid + CMP | cytosol | - | - | -
GmPos_cellwall: Gram positive cell wall biosynthesis | 0.05 Teichoic acid + 1.5 generic peptidoglycan (mass) -> Cell Wall polymer | cytosol | - | - | -
rxn14121_c: UDP-N-acetylmuramoyl-L-alanyl-gamma-D-glutamyl-L-lysyl-D-alanyl-D-alanine carboxypeptidase | H2O + UDPMurAc(oyl-L-Ala-D-gamma-Glu-L-Lys-D-Ala-D-Ala) <-> UDP-N-acetylmuramoyl-L-alanyl-D-glutamyl-L-lysyl-D-alanine + D-Alanine | cytosol | - | - | -
rxn06744_c: Udp-N-Acetylmuramoyl-L-Alanyl-Gamma-D-Glutamyl-L-Lysyl-D-Alanyl-D-Alanine Carboxypeptidase | H2O + UDP-N-acetylmuramoyl-L-alanyl-D-glutamyl-L-lysyl-D-alanyl-D-alanine <-> UDP-N-acetylmuramoyl-L-alanyl-D-glutamyl-L-lysyl-D-alanine + D-Alanine | cytosol | 3.4.17.8 | - | -
peptidoglycan_rxn: Peptidoglycan synthesis | Undecaprenyl-diphospho-N-acetylmuramoyl-(N-acetylglucosamine)-L-alanyl-gamma-D-glutamyl-L-lysyl-D-alanyl-D-alanine + Undecaprenyl-diphospho-N-acetylmuramoyl--N-acetylglucosamine-L-ala-D-glu-meso-2-6-diaminopimeloyl-D-ala-D-ala + 4 ATP + H2O -> generic peptidoglycan (mass) + Bactoprenyl diphosphate + 0.5 D-Alanine + 4 ADP + 4 Phosphate | cytosol | - | - | -
rxn09180_c: protoporphyrinogen oxidase (anaerobic) | 3 Fumarate + ProtoporphyrinogenIX <-> 3 Succinate + Protoporphyrin | cytosol | 1.3.3.4 | - | -
rxn28460_c: Protoporphyrinogen oxidase | 3 O2 + 6 H+ + ProtoporphyrinogenIX <-> 6 H2O + Protoporphyrin | cytosol | 1.3.3.4 | - | -
rxn34879_c: diacylglycerol kinase (n-C16:0) | 1,2-Diacyl-sn-glycerol dihexadecanoyl + ATP <-> 1,2-dihexadecanoyl-sn-glycerol 3-phosphate + ADP | cytosol | 2.7.1.107 | - | -
rxn08202_c: CDP-Diacylglycerol pyrophostatase (n-C16:0) | CDP-1,2-dihexadecanoylglycerol + H2O <-> CMP + H+ + 1,2-dihexadecanoyl-sn-glycerol 3-phosphate | cytosol | 3.6.1.26 | - | -
rxn09126_c: Phospholipase A1 (phosphatidate, n-C16:0) (periplasm) | H2O + 1,2-dihexadecanoyl-sn-glycerol 3-phosphate <-> 2-hexadecanoyl-sn-glycerol 3-phosphate + H+ + Palmitate | cytosol | 3.1.1.32 | - | -
rxn08820_c: Lysophospholipase L2 (2-acylglycerophosphotidate, n-C16:0) | H2O + 2-hexadecanoyl-sn-glycerol 3-phosphate <-> 2 H+ + Glycerol-3-phosphate + Palmitate | cytosol | 3.1.1.5 | - | -
rxn08547_c: glycerol-3-phosphate acyltransferase (C14:0) | Glycerol-3-phosphate + Myristoyl-ACP <-> ACP + 1-tetradecanoyl-sn-glycerol 3-phosphate | cytosol | 2.3.1.15 | - | -
rxn08084_c: 1-tetradecanoyl-sn-glycerol 3-phosphate O-acyltransferase (n-C14:0) | 1-tetradecanoyl-sn-glycerol 3-phosphate + H+ + Myristoyl-ACP <-> 1,2-ditetradecanoyl-sn-glycerol 3-phosphate + ACP | cytosol | 2.3.1.51 | - | -
rxn09063_c: Phosphatidate phosphatase (n-C14:0) | H2O + 1,2-ditetradecanoyl-sn-glycerol 3-phosphate <-> 1,2-Diacyl-sn-glycerol ditetradecanoyl + Phosphate + H+ | cytosol | 3.1.3.4 | - | -
rxn10281_c: myristoyl-UDP-glucosyltransferase (monoglucosyl) | UDP-glucose + 1,2-Diacyl-sn-glycerol ditetradecanoyl <-> Monoglucosyl-1,2 dimyristoylglycerol + UDP | cytosol | - | - | -
lipid_rxn: Lipid composition | 0.005 Phosphatidylglycerophosphate ditetradecanoyl + 0.005 Phosphatidylglycerophosphate dihexadecanoyl + 0.005 Diglucosyl-1,2 dipalmitoylglycerol + 0.005 Diglucosyl-1,2 dimyristoylglycerol + 0.005 Phosphatidylglycerol dioctadecanoyl + 0.005 Monoglucosyl-1,2 dipalmitoylglycerol + 0.005 Monoglucosyl-1,2 dimyristoylglycerol -> Lipid | cytosol | - | - | -
rxn10272_c: myristoyl-UDP-glucosyltransferase (diglucosyl) | UDP-glucose + Monoglucosyl-1,2 dimyristoylglycerol <-> UDP + Diglucosyl-1,2 dimyristoylglycerol | cytosol | - | - | -
rxn08200_c: CDP-Diacylglycerol pyrophostatase (n-C14:0) | CDP-1,2-ditetradecanoylglycerol + H2O <-> CMP + H+ + 1,2-ditetradecanoyl-sn-glycerol 3-phosphate | cytosol | 3.6.1.26 | - | -
rxn09111_c: Phosphatidylglycerol synthase (n-C16:0) | Glycerol-3-phosphate + CDP-1,2-dihexadecanoylglycerol <-> CMP + Phosphatidylglycerophosphate dihexadecanoyl | cytosol | 2.7.8.5 | - | -
rxn09109_c: Phosphatidylglycerol synthase (n-C14:0) | CDP-1,2-ditetradecanoylglycerol + Glycerol-3-phosphate <-> CMP + Phosphatidylglycerophosphate ditetradecanoyl | cytosol | 2.7.8.5 | - | -
rxn08822_c: Lysophospholipase L2 (2-acylglycerophosphotidate, n-C18:0) | H2O + 2-octadecanoyl-sn-glycerol 3-phosphate <-> 2 H+ + Glycerol-3-phosphate + ocdca | cytosol | 3.1.1.5 | - | -
rxn09128_c: Phospholipase A1 (phosphatidate, n-C18:0) (periplasm) | 1,2-dioctadecanoyl-sn-glycerol 3-phosphate + H2O <-> 2-octadecanoyl-sn-glycerol 3-phosphate + H+ + ocdca | cytosol | 3.1.1.32 | - | -
rxn10280_c: palmitoyl-UDP-glucosyltransferase (monoglucosyl) | UDP-glucose + 1,2-Diacyl-sn-glycerol dihexadecanoyl <-> Monoglucosyl-1,2 dipalmitoylglycerol + UDP | cytosol | - | - | -
rxn10271_c: palmitoyl-UDP-glucosyltransferase (diglucosyl) | UDP-glucose + Monoglucosyl-1,2 dipalmitoylglycerol <-> UDP + Diglucosyl-1,2 dipalmitoylglycerol | cytosol | - | - | -
dna_rxn: DNA replication | dATP + 0.5 dCTP + TTP + 0.5 dGTP + 4 ATP + H2O -> DNA replication + 4 ADP + 4 Phosphate + PPi | cytosol | - | - | -
rxn37160_c: RXN-12354 | 4-Oxalocrotonate <-> (3E)-2-oxohex-3-enedioate | cytosol | 5.3.2.- | - | -
rxn18910_c: Sodium Pump | 2 K+ [extracellular] + H2O [extracellular] + ATP [cytosol] + 3 Na+ [extracellular] <-> 2 K+ [cytosol] + 3 Na+ [cytosol] + ADP [cytosol] + Phosphate [cytosol] + H+ [cytosol] | several | 3.6.3.9, 7.2.2.l | - | -
rxn07429_c: L-lysine:oxygen 6-oxidoreductase (deaminating) | H2O + O2 + L-Lysine <-> 2-Aminoadipate 6-semialdehyde + NH3 + H2O2 | cytosol | 1.4.3.20 | - | -
rxn00590_c: Benzoate,NADH:oxygen oxidoreductase (1,2-hydroxylating, | Benzoate + NADH + O2 -> NAD + CO2 + Catechol | cytosol | 1.14.12.10 | - | -
rxn31385_c: Ferrocytochrome C Oxygen Oxidoreductase | 3 O2 + 12 H+ + 4 Cytochrome c2+ <-> 6 H2O + 4 Cytochrome c3+ | cytosol | - | - | -
rna_rxn: RNA transcription | 0.5 CTP + 0.5 UTP + 2 ATP + 0.5 GTP + H2O -> RNA transcription + 2 ADP + 2 Phosphate + PPi | cytosol | - | - | -
rxn40643_c | 3 Reduced-flavodoxins + 4 O2 + 2 L-Arginine + 4 H+ <-> 2 NO + 3 Oxidized-flavodoxins + 4 H2O + 2 Citrulline | cytosol | 1.14.14.47 | - | -
rxn41598_c | 40 H2O + 40 ATP + N2 + 12 Reduced-ferredoxins <-> 40 ADP + 40 Phosphate + 2 NH3 + 26 H+ + 3 H2 + 12 Oxidized-ferredoxins | cytosol | 1.18.6.2 | - | -
rxn31452_c: Zeta Carotene Hydrogen Donor Oxygen Oxidoreductase | Neurosporene + H2 -> zeta-Carotene | cytosol | - | too:C7K38_02265 | -
rxn12776_c: Phenylacetyl-CoA oxygenase/reductase | O2 + Phenylacetyl-CoA + H2 <-> 1,2-Dihydroxy-1,2-dihydrophenylacetyl-CoA | cytosol | - | - | -
rxn12772_c: 1,2-Dihydroxy-1,2-dihydrophenylacetyl-CoA Hydratase/Isomerase/Ketothiolase complex | 1,2-Dihydroxy-1,2-dihydrophenylacetyl-CoA + 2 H2O + CoA <-> Acetyl-CoA + H+ + (3S)-3-Hydroxyadipyl-CoA + H2 | cytosol | - | - | -
rxn15875_c: acetyl-CoA:phosphinothricin N-acetyltransferase | L-2-Amino-4-(hydroxymethylphosphinyl)butanoate + Acetyl-CoA <-> N-Acetylphinothricin + CoA + H+ | cytosol | 2.3.1.183 | scb:SCAB_52901 | -
rxn34705_c: Acetyl-Coa Carboxylase (Biotin-Dependent) | Carboxybiotin-carboxyl-carrier protein + Acetyl-CoA <-> Holo-[carboxylase] + Malonyl-CoA | cytosol | 6.4.1.2 | vpi:BW732_00015 or vpi:BW732_00010 | -
rxn09420_c: fatty acid synthase (n-C8:0), lumped reaction | 6 NADPH + Acetyl-CoA + 8 H+ + 3 Malonyl-CoA -> 2 H2O + 6 NADP + 4 CoA + 3 CO2 + octanoate | cytosol | - | - | -
rxn10029_c: B-Ketoacyl Synthetase (Octadecanoate) | 16 NADPH + Acetyl-CoA + 23 H+ + 8 Malonyl-CoA -> ocdca + 7 H2O + 16 NADP + 9 CoA + 8 CO2 | cytosol | - | - | -
rxn05291_c: B-Ketoacyl Synthetase (Palmitate, N-C16:0) | 14 NADPH + Acetyl-CoA + 20 H+ + 7 Malonyl-CoA -> 6 H2O + 14 NADP + 8 CoA + 7 CO2 + Palmitate | cytosol | - | - | -
rxn34708_c: biotin carboxylase | ATP + H2CO3 + Holo-[carboxylase] <-> ADP + Phosphate + H+ + Carboxybiotin-carboxyl-carrier protein | cytosol | 6.3.4.14 | vpi:BW732_00005 | -
cofactor_rxn: Cofactor Pool | 0.005 BIOT + 0.005 PAN + 0.005 Pyridoxol + 0.005 Folate + 0.005 Nicotinamide + 0.005 ABEE + 0.005 Riboflavin + 0.005 Thiamin + 0.005 Co2+ + 0.005 Mn2+ + 0.005 Mg + 0.005 Na+ + 0.005 Ca2+ + 0.005 Fe2+ + 0.005 K+ + 0.005 Cl- + 0.005 Acetyl-CoA + 0.0005 CoA + 0.0005 FAD + 0.005 NAD + 0.005 NADH + 0.005 NADP + 0.005 NADPH + 0.005 ATP + 0.005 ADP + 0.5 Phosphate + 0.005 PPi + 0.005 GTP + 0.005 GDP -> Cofactor Pool | cytosol | - | - | -
rxn08231_c: cardiolipin synthase (periplasmic, n-C18:0) | 2 Phosphatidylglycerol dioctadecanoyl <-> cardiolipin tetraoctadecanoyl + Glycerol | cytosol | - | - | -
rxn08224_c: cardiolipin hydrolase (periplasm, n-C18:0) | cardiolipin tetraoctadecanoyl + H2O <-> 1,2-dioctadecanoyl-sn-glycerol 3-phosphate + Phosphatidylglycerol dioctadecanoyl | cytosol | - | - | -
rxn18920_c: 4-Aminobenzoate Hydroxylase | ABEE + O2 + 2 H+ + NADH-P-OR-NOP <-> p-Aminophenol + H2O + CO2 + NAD(P)+ | cytosol | 1.14.13.27 | - | -
rxn22005_c: Pyrroline-5-Carboxylic Acid Dehydrogenase | 2 H2O + 1-Pyrroline-5-carboxylate + NAD(P)+ <-> L-Glutamate + H+ + NADH-P-OR-NOP | cytosol | 1.5.1.12 | - | -

Genes: vpi:BW732_01660, bbau:AEM51_02915, ppd:Ppro_1027, vpi:BW732_02745, vpi:BW732_02750, vpi:BW732_01665, wsu:WS0344, mev:Metev_1159, kst:KSMBR1_1896, mev:Metev_1574, pdc:CDIF630_00650, gba:J421_2715, orm:HTY61_05640, aar:Acear_0873, caby:Cabys_1654, tjr:TherJR_1765, pmob:HG718_05420, psin:CAK95_22000, lagg:B0E33_10030, vcp:H9L18_07105, lzy:LZ3411_2107, ssah:HSISS4_00855, ehr:EHR_09885, vpi:BW732_05050, dpm:FNV33_04275, stc:str2006, roc:HF520_02550, stn:STND_1949, cdj:BFC22_03470, ssa:SSA_0860, vpi:BW732_02025, mgy:MGMSRv2__0393, too:C7K38_01910, tpi:TREPR_0229, kko:Kkor_0726, rpc:RPC_0660, vfm:VFMJ11_0297, vpi:BW732_09665, eav:EH197_09445, efc:EFAU004_01835, cbf:CLI_2250, dwd:DSCW_29670, vpi:BW732_03270, vpi:BW732_01650, cml:BN424_1370, vpi:BW732_01915, vpi:BW732_02195, vpi:BW732_08245, jda:BW727_100661, mic:Mic7113_1882, cni:Calni_0967, vpi:BW732_11195, vpi:BW732_09025, vpi:BW732_11065, scb:SCAB_52901, vpi:BW732_07175, psf:PSE_3210, rhj:HZY79_12550, ere:EUBREC_3687, vpi:BW732_03445, vte:BHY08_01050, vpi:BW732_11265, vpi:BW732_06600, vpi:BW732_06605, vpi:BW732_04300, vpi:BW732_06555, vpi:BW732_09450, lagg:B0E33_08875, mro:MROS_1678, bvl:BF3285c1_0489, bsym:CIT39_26695, rpc:RPC_4017, nmv:NITMOv2_0338, pmob:HG718_01310, fer:FNB15_04195, lrm:LRC_01090, vte:BHY08_07780, too:C7K38_02265, ega:AL523_16255, vpi:BW732_11045, vpi:BW732_08515, rsa:RSal33209_0845, mfol:DXT68_14260, eav:EH197_11785, bcz:BCE33L3128, pxl:BS614_17160, achb:DVB37_09225, amyc:CU254_13315, lje:BUE77_07795, vpi:BW732_00015, vpi:BW732_00010, ial:IALB_2142, vbs:EGM51_15505, pri:PRIO_2916, kst:KSMBR1_2007, vpi:BW732_04145, dal:Dalk_2742, efm:M7W_1128, str:Sterm_3633, vpi:BW732_05245, vpi:BW732_08500, vte:BHY08_01310, hmc:HYPMC_1765, mae:Maeo_0981, edu:LIU_01925, pbor:BSF38_00473, bcv:Bcav_2396, vpi:BW732_06725, vpi:BW732_00005, noh:G5V57_16060